One subsystem of EMBL GEMs Acinetobacter rudis DSM 24031, a genome-scale metabolic model of Acinetobacter rudis DSM 24031: 82 reactions and 76 genes.
The model file names no subsystems; reactions are grouped by the subsystem or pathway that their identifiers have in BiGG, VMH, KEGG or MetaCyc, so a group may be only a fragment of its pathway.

1. Arabinose-5-phosphate isomerase, EC 5.3.1.13
   D-Ribulose 5-phosphate <=> D-Arabinose 5-phosphate  (cytosol)
   Genes: WP_016655690.1

2. N-acetylmuramate 6-phosphate hydrolase, EC 4.2.1.126
   N-acetylmuramate 6-phosphate + H2O => N-Acetyl-D-glucosamine 6-phosphate + D-Lactate  (cytosol)

3. N-acetylglucosamine-6-phosphate deacetylase, EC 3.5.1.25
   N-Acetyl-D-glucosamine 6-phosphate + H2O => Acetate + D-Glucosamine 6-phosphate  (cytosol)
   Genes: WP_016657215.1

4. Alcohol dehydrogenase (methanol), EC 1.1.1.244
   Methanol + Nicotinamide adenine dinucleotide <=> Formaldehyde + H+ + Nicotinamide adenine dinucleotide - reduced  (cytosol)
   Genes: WP_016657193.1 or WP_016657586.1

5. Alcohol dehydrogenase (glycerol), EC 1.1.1.72
   D-Glyceraldehyde + H+ + Nicotinamide adenine dinucleotide - reduced <=> Glycerol + Nicotinamide adenine dinucleotide  (cytosol)
   Genes: WP_016656317.1 or WP_016656476.1

6. Glycerol dehydrogenase, EC 1.1.1.6
   Glycerol + Nicotinamide adenine dinucleotide => Dihydroxyacetone + H+ + Nicotinamide adenine dinucleotide - reduced  (cytosol)
   Genes: WP_016656203.1

7. Glycerol kinase, EC 2.7.1.30
   ATP + Glycerol => ADP + Glycerol 3-phosphate + H+  (cytosol)
   Genes: WP_040331390.1

8. Glycerol-3-phosphate dehydrogenase (NADP), EC 1.1.1.94
   Glycerol 3-phosphate + Nicotinamide adenine dinucleotide phosphate <=> Dihydroxyacetone phosphate + H+ + Nicotinamide adenine dinucleotide phosphate - reduced  (cytosol)
   Genes: WP_016656879.1

9. Glycerol-3-phosphatase, EC 3.1.3.21
   Glycerol 3-phosphate + H2O => Glycerol + Phosphate  (cytosol)
   Genes: WP_016657132.1

10. Alcohol dehydrogenase (butanol), EC 1.1.1, 1.1.1.-
   Nicotinamide adenine dinucleotide + Butanol <=> Butanal + H+ + Nicotinamide adenine dinucleotide - reduced  (cytosol)
   Genes: WP_016656317.1 or WP_016657193.1

11. Aldehyde dehydrogenase (butanal, NAD)
   Butanal + H2O + Nicotinamide adenine dinucleotide => Butyrate (n-C4:0) + 2 H+ + Nicotinamide adenine dinucleotide - reduced  (cytosol)
   Genes: WP_016655087.1

12. Acetyl-CoA:butyrate-CoA transferase, EC 2.8.3.8
   Acetyl-CoA + Butyrate (n-C4:0) => Acetate + Butanoyl-CoA  (cytosol)
   Genes: WP_016656211.1 and WP_016656486.1

13. Aldehyde dehydrogenase (phenylacetaldehyde, NAD), EC 1.2.1.5
   H2O + Nicotinamide adenine dinucleotide + Phenylacetaldehyde <=> 2 H+ + Nicotinamide adenine dinucleotide - reduced + Phenylacetic acid  (cytosol)
   Genes: WP_016656982.1

14. Phenylacetate-CoA ligase, EC 6.2.1.30
   ATP + Coenzyme A + Phenylacetic acid => AMP + Phenylacetyl-CoA + Diphosphate  (cytosol)
   Genes: WP_016655074.1

15. Ring 1,2-phenylacetyl-CoA epoxidase (NADPH)
   H+ + Nicotinamide adenine dinucleotide phosphate - reduced + O2 + Phenylacetyl-CoA => H2O + Nicotinamide adenine dinucleotide phosphate + Ring 1,2-epoxyphenylacetyl-CoA  (cytosol)
   Genes: WP_016655065.1 and WP_016655066.1 and WP_016655067.1 and WP_016655068.1 and WP_016655069.1

16. Ring 1,2-epoxyphenylacetyl-CoA isomerase (oxepin-CoA forming)
   Ring 1,2-epoxyphenylacetyl-CoA <=> 2-oxepin-2(3H)-ylideneacetyl-CoA  (cytosol)
   Genes: WP_016655071.1

17. Oxepin-CoA hydrolase/ 3-oxo-5,6-dehydrosuberyl-CoA semialdehyde dehydrogenase (NADP+)
   2-oxepin-2(3H)-ylideneacetyl-CoA + 2 H2O + Nicotinamide adenine dinucleotide phosphate => 3-oxo-5,6-dehydrosuberyl-CoA + 2 H+ + Nicotinamide adenine dinucleotide phosphate - reduced  (cytosol)
   Genes: WP_016655064.1

18. 3-oxo-5,6-dehydrosuberyl-CoA thiolase, EC 2.3.1.223
   3-oxo-5,6-dehydrosuberyl-CoA + Coenzyme A => 2,3-dehydroadipyl-CoA + Acetyl-CoA  (cytosol)
   Genes: WP_016655071.1 and WP_016655073.1

19. 2,3-dehydroadipyl-CoA hydratase, EC 4.2.1.17
   2,3-dehydroadipyl-CoA + H2O <=> (3S)-3-Hydroxyadipyl-CoA  (cytosol)
   Genes: WP_016655070.1

20. 3-hydroxyadipyl-CoA dehydrogenase (NAD+), EC 1.1.1.35
   (3S)-3-Hydroxyadipyl-CoA + Nicotinamide adenine dinucleotide <=> H+ + Nicotinamide adenine dinucleotide - reduced + 3-Oxoadipyl-CoA  (cytosol)
   Genes: WP_016655072.1

21. Acetyl-CoA:hexanoate-CoA transferase, EC 2.8.3.8
   Acetyl-CoA + Hexanoate (n-C6:0) => Acetate + Hexanoyl-CoA (n-C6:0CoA)  (cytosol)
   Genes: WP_016656211.1 and WP_016656486.1

22. Aldehyde dehydrogenase (propanal, NADP)
   H2O + Nicotinamide adenine dinucleotide phosphate + Propanal => 2 H+ + Nicotinamide adenine dinucleotide phosphate - reduced + Propionate (n-C3:0)  (cytosol)
   Genes: WP_016655864.1 or WP_016656320.1

23. Acetate-CoA ligase (ADP-forming), EC 6.2.1.13
   ATP + Coenzyme A + Propionate (n-C3:0) => ADP + Phosphate + Propanoyl-CoA  (cytosol)
   Genes: WP_016654659.1

24. 2-methylcitrate synthase, EC 2.3.3.5
   H2O + Oxaloacetate + Propanoyl-CoA => 2-Methylcitrate + Coenzyme A + H+  (cytosol)
   Genes: WP_042111115.1

25. 2-methylcitrate dehydratase, EC 4.2.1.79
   2-Methylcitrate => Cis-2-Methylaconitate + H2O  (cytosol)

26. 2-methylisocitrate dehydratase, EC 4.2.1.99
   Cis-2-Methylaconitate + H2O <=> Methylisocitrate  (cytosol)
   Genes: WP_016655148.1 or WP_016656447.1

27. Methylisocitrate lyase, EC 4.1.3.30
   Methylisocitrate <=> Pyruvate + Succinate  (cytosol)
   Genes: WP_016654784.1

28. 3-oxoacid CoA-transferase (Succinyl-CoA: 3-methylbutanoate)
   Succinyl-CoA + 3-Methylbutanoic acid <=> Succinate + Isovaleryl-CoA  (cytosol)
   Genes: WP_016657180.1

29. 4-methyl-2-oxopentaoate dehydrogenase (ferredoxin)
   4-Methyl-2-oxopentanoate + Coenzyme A + Ferredoxin (oxidized form 4:2) <=> CO2 + H+ + Isovaleryl-CoA + Ferredoxin (reduced form 4:2)  (cytosol)

30. 3-methyl-2-oxopentanoate dehydrogenase (ferredoxin)
   (S)-3-Methyl-2-oxopentanoate + Coenzyme A + Ferredoxin (oxidized form 4:2) <=> CO2 + H+ + 2-Methylbutanoyl-CoA + Ferredoxin (reduced form 4:2)  (cytosol)

31. Propanoyl-CoA: succinate CoA-transferase, EC 2.8.3.1
   Propanoyl-CoA + Succinate => Propionate (n-C3:0) + Succinyl-CoA  (cytosol)
   Genes: WP_016657180.1 or WP_016657724.1

32. Propionate kinase, EC 2.7.2.15
   ADP + Propanoyl phosphate <=> ATP + Propionate (n-C3:0)  (cytosol)
   Genes: WP_016657551.1

33. Methylmalonyl-CoA mutase, EC 5.4.99.2
   Succinyl-CoA => (R)-Methylmalonyl-CoA  (cytosol)
   Genes: WP_016656786.1

34. Methylmalonyl-CoA epimerase, EC 5.1.99.1
   (R)-Methylmalonyl-CoA <=> (S)-Methylmalonyl-CoA  (cytosol)
   Genes: WP_016655022.1

35. Methylmalonyl-CoA decarboxylase, EC 4.1.1.9
   H+ + (S)-Methylmalonyl-CoA => CO2 + Propanoyl-CoA  (cytosol)

36. Phosphate acetyltransferase, EC 2.3.1.8
   Phosphate + Propanoyl-CoA => Coenzyme A + Propanoyl phosphate  (cytosol)
   Genes: WP_016657552.1

37. L-fucose isomerase, EC 5.3.1.3
   D Arabinose <=> D-Ribulose  (cytosol)
   Genes: WP_016655702.1

38. L-arabinose isomerase, EC 5.3.1.4
   L-Arabinose <=> L-Ribulose  (cytosol)

39. L-ribulokinase (L-ribulose), EC 2.7.1.16
   ATP + L-Ribulose => ADP + H+ + L-Ribulose 5-phosphate  (cytosol)

40. L-ribulose-phosphate 4-epimerase, EC 5.1.3.4
   L-Ribulose 5-phosphate <=> D-Xylulose 5-phosphate  (cytosol)
   Genes: WP_016654598.1

41. 3,5-cyclic-nucleotide phosphodiesterase
   H2O + Cyclic diguanosine monophosphate => H+ + 5-Phosphoguanylyl(3->5)guanosine  (cytosol)
   Genes: WP_016655039.1 or WP_016656394.1 or WP_016656661.1 or WP_081407230.1

42. Diacetylchitobiose-6-phosphate hydrolase
   Diacetylchitobiose-6-phosphate + H2O => N-Acetyl-D-glucosamine + N-Acetyl-D-glucosamine 6-phosphate  (cytosol)

43. 2,4-dihydroxyhept-2-ene-1,7-dioic acid aldolase, EC 4.1.2.52
   2,4-Dihydroxyhept-2-enedioate => Pyruvate + Succinic semialdehyde  (cytosol)

44. Beta-fructofuranosidase, EC 3.2.1.26
   H2O + Sucrose 6-phosphate => D-Fructose + D-Glucose 6-phosphate  (cytosol)

45. Hexokinase (D-fructose:ATP), EC 2.7.1.4
   ATP + D-Fructose => ADP + D-Fructose 6-phosphate + H+  (cytosol)

46. Mannose-6-phosphate isomerase, EC 5.3.1.8
   D-Mannose 6-phosphate <=> D-Fructose 6-phosphate  (cytosol)
   Genes: WP_081407255.1

47. Phosphoglucomutase, EC 5.4.2.5
   D-Glucose 1-phosphate <=> D-Glucose 6-phosphate  (cytosol)
   Genes: WP_016656440.1 or WP_016657253.1

48. Glycerol-2-phosphate phosphatase, EC 3.1.3.19
   Glycerol 2-phosphate + H2O => Glycerol + Phosphate  (cytosol)
   Genes: WP_016657639.1

49. Aldose-1-epimerase, EC 5.1.3.3
   Beta D-Galactose => D-Galactose  (periplasm)
   Genes: WP_016654508.1

50. Hydroxypyruvate isomerase, EC 5.3.1.22
   Hydroxypyruvate <=> 2-Hydroxy-3-oxopropanoate  (cytosol)
   Genes: WP_016657439.1

51. Tartronate semialdehyde reductase, EC 1.1.1.60
   2-Hydroxy-3-oxopropanoate + H+ + Nicotinamide adenine dinucleotide - reduced <=> (R)-Glycerate + Nicotinamide adenine dinucleotide  (cytosol)
   Genes: WP_016656767.1 or WP_016657438.1

52. Hydroxypyruvate reductase (NADH), EC 1.1.1.81
   H+ + Hydroxypyruvate + Nicotinamide adenine dinucleotide - reduced => (R)-Glycerate + Nicotinamide adenine dinucleotide  (cytosol)
   Genes: WP_016656870.1 or WP_016657621.1

53. Hydroxypyruvate reductase (NADPH), EC 1.1.1.81
   H+ + Hydroxypyruvate + Nicotinamide adenine dinucleotide phosphate - reduced => (R)-Glycerate + Nicotinamide adenine dinucleotide phosphate  (cytosol)
   Genes: WP_016656870.1

54. Lactaldehyde dehydrogenase, EC 1.2.1.22
   H2O + L-Lactaldehyde + Nicotinamide adenine dinucleotide => 2 H+ + L-Lactate + Nicotinamide adenine dinucleotide - reduced  (cytosol)
   Genes: WP_016655087.1 or WP_016656320.1 or WP_016656476.1 or WP_016657146.1

55. Lacaldehyde reductase (S-propane-1,2-diol forming), EC 1.1.1.77
   H+ + L-Lactaldehyde + Nicotinamide adenine dinucleotide - reduced <=> (S)-Propane-1,2-diol + Nicotinamide adenine dinucleotide  (cytosol)
   Genes: WP_016657146.1

56. Malate decarboxylating oxidoreductase (decarboxylating), EC 1.1.1.83
   D-Malate + Nicotinamide adenine dinucleotide => CO2 + Nicotinamide adenine dinucleotide - reduced + Pyruvate  (cytosol)

57. Phosphoglycolate phosphatase, EC 3.1.3.18
   2-Phosphoglycolate + H2O => Glycolate + Phosphate  (cytosol)
   Genes: WP_016656440.1 or WP_016657353.1 or WP_016657603.1 or WP_016657959.1

58. Phosphomannomutase, EC 5.4.2.8
   D-Mannose 1-phosphate <=> D-Mannose 6-phosphate  (cytosol)
   Genes: WP_016657253.1 or WP_016657988.1

59. Mannose 6-phosphate phosphatase
   H2O + D-Mannose 6-phosphate => D-Mannose + Phosphate  (cytosol)
   Genes: WP_016657132.1

60. Hexokinase (D-mannose:ATP), EC 2.7.1.7
   ATP + D-Mannose => ADP + H+ + D-Mannose 6-phosphate  (cytosol)

61. Phosphopentomutase, EC 5.4.2, 5.4.2.2, 5.4.2.7
   Alpha-D-Ribose 1-phosphate <=> Alpha-D-Ribose 5-phosphate  (cytosol)
   Genes: WP_016657253.1

62. Ribose 5-phosphate phosphatase
   H2O + Alpha-D-Ribose 5-phosphate => Phosphate + D-Ribose  (cytosol)
   Genes: WP_016657132.1

63. Ribokinase, EC 2.7.1.15
   ATP + D-Ribose => ADP + H+ + Alpha-D-Ribose 5-phosphate  (cytosol)
   Genes: WP_016656313.1

64. Phosphopentomutase 2 (deoxyribose), EC 5.4.2.7
   2-Deoxy-D-ribose 1-phosphate <=> 2-Deoxy-D-ribose 5-phosphate  (cytosol)

65. Deoxyribose-phosphate aldolase, EC 4.1.2.4
   2-Deoxy-D-ribose 5-phosphate => Acetaldehyde + Glyceraldehyde 3-phosphate  (cytosol)

66. Aldehyde dehydrogenase (acetaldehyde, NAD), EC 1.2.1.5
   Acetaldehyde + H2O + Nicotinamide adenine dinucleotide => Acetate + 2 H+ + Nicotinamide adenine dinucleotide - reduced  (cytosol)
   Genes: WP_016655087.1 or WP_016655374.1 or WP_016655864.1 or WP_016656320.1 or WP_016656982.1 or WP_016657860.1 or (WP_016655475.1 and WP_016657860.1)

67. Aldehyde dehydrogenase (acetaldehyde, NADP), EC 1.2.1.5
   Acetaldehyde + H2O + Nicotinamide adenine dinucleotide phosphate => Acetate + 2 H+ + Nicotinamide adenine dinucleotide phosphate - reduced  (cytosol)
   Genes: WP_016655864.1 or WP_016656320.1 or WP_016657860.1

68. Phenylpropanoate Dioxygenase, EC 1.14.12.19
   H+ + Nicotinamide adenine dinucleotide - reduced + O2 + Phenylpropanoate => Cis-3-(3-carboxyethyl)-3,5-cyclohexadiene-1,2-diol + Nicotinamide adenine dinucleotide  (cytosol)
   Genes: WP_016657588.1 and WP_016657591.1 and WP_016657592.1 and WP_016657593.1

69. 2,3-dihydroxyphenylpropionate dehydrogenase, EC 1.3.1.87
   Cis-3-(3-carboxyethyl)-3,5-cyclohexadiene-1,2-diol + Nicotinamide adenine dinucleotide => 3-(2,3-Dihydroxyphenyl)propanoate + H+ + Nicotinamide adenine dinucleotide - reduced  (cytosol)
   Genes: WP_016657590.1

70. 2,3-dihydroxypheylpropionate 1,2-dioxygenase, EC 1.13.11.16
   3-(2,3-Dihydroxyphenyl)propanoate + O2 => H+ + 2-Hydroxy-6-oxonona-2,4-diene-1,9-dioate  (cytosol)
   Genes: WP_016657589.1

71. 2-hydroxy-6-ketonona-2,4-dienedioic acid hydrolase, EC 3.7.1.14
   H2O + 2-Hydroxy-6-oxonona-2,4-diene-1,9-dioate => H+ + 2-Oxopent-4-enoate + Succinate  (cytosol)

72. 2-oxopent-4-enoate hydratase, EC 4.2.1.80
   H2O + 2-Oxopent-4-enoate => 4-Hydroxy-2-oxopentanoate  (cytosol)
   Genes: WP_016657602.1

73. 4-hydroxy-2-oxopentanoate aldolase, EC 4.1.3.39
   4-Hydroxy-2-oxopentanoate => Acetaldehyde + Pyruvate  (cytosol)
   Genes: WP_016657600.1

74. Taurine dioxygenase, EC 1.14.11.17
   2-Oxoglutarate + O2 + Taurine => Aminoacetaldehyde + CO2 + H+ + Sulfite + Succinate  (cytosol)
   Genes: WP_016654484.1 or WP_016654772.1

75. Alpha,alpha-trehalase (periplasm), EC 3.2.1.28
   H2O + Trehalose => 2 D-Glucose  (periplasm)

76. UDPglucose 4-epimerase, EC 5.1.3.2
   UDPglucose <=> UDPgalactose  (cytosol)
   Genes: WP_016657991.1

77. Formyl-CoA Transferase, EC 2.8.3.16
   Formyl-CoA + Oxalate <=> Formate + Oxalyl-CoA  (cytosol)
   Genes: WP_016656785.1

78. Oxalyl-CoA decarboxylase, EC 4.1.1.8
   H+ + Oxalyl-CoA => CO2 + Formyl-CoA  (cytosol)

79. Gamma-glutamyl-gamma aminobutyric acid dehydrogenase, EC 1.2.1.-
   Gamma-glutamyl-gamma-butyraldehyde + H2O + Nicotinamide adenine dinucleotide phosphate <=> Gamma-glutamyl-gamma aminobutyric acid + 2 H+ + Nicotinamide adenine dinucleotide phosphate - reduced  (cytosol)
   Genes: WP_016657860.1

80. Gamma-glutamyl-gamma-aminobutyric acid hydrolase, EC 3.5.1.94
   Gamma-glutamyl-gamma aminobutyric acid + H2O => 4-Aminobutanoate + L-Glutamate  (cytosol)

81. Gamma glutamyl putrescine synthase, EC 6.3.1.11
   ATP + L-Glutamate + Putrescine => ADP + Gamma-glutamyl-putrescine + H+ + Phosphate  (cytosol)
   Genes: WP_016657846.1

82. Gamma glutamyl putrescine oxidase
   Gamma-glutamyl-putrescine + H2O + O2 => Gamma-glutamyl-gamma-butyraldehyde + Hydrogen peroxide + Ammonium  (cytosol)

Subsystem: Alternate Carbon Metabolism